A KEGG organism pathway
Organism: Propionimicrobium sp. PCR01-08-3 (Prokaryotes > Bacteria > Actinomycetota > Propionimicrobium)
The steps and any description are KEGG's general ones. This genome's genes are matched to them by orthology.

Genes
  rnc (QQ658_08325): ribonuclease III [K03685; EC 3.1.26.3]
  orn (QQ658_03560): oligoribonuclease [K13288; EC 3.1.-.-]

The pathway described above: Ribosome biogenesis in eukaryotes - Propionimicrobium sp. PCR01-08-3
KEGG pathway prop03008
Class: Genetic Information Processing > Translation

Ribosomes are the cellular factories responsible for making proteins. In eukaryotes, ribosome biogenesis involves the production and correct assembly of four rRNAs and about 80 ribosomal proteins. It requires hundreds of factors not present in the mature particle. In the absence of these proteins, ribosome biogenesis is stalled and cell growth is terminated even under optimal growth conditions. The primary pre-rRNA transcript is assembled into the 90S pre-ribosome, which contains both 40S and 60S assembly factors. Within this complex, the pre-rRNA is cleaved. pre-60S ribosomes are subjected to several sequential processing steps in the nucleoplasm involving numerous assembly intermediates before it is exported to the cytoplasm and matured into the 60S ribosomal subunit. The pre-40S ribosome is matured to the small ribosomal subunit in the cytoplasm by cleavage.
